DUMP biosynthesis in Romboutsia weinsteinii

Class: Pyrimidine metabolism. Proteins placed by automatic annotation (unreviewed entries).

Sub-pathway: dUMP from dCTP (dUTP route)
Step 2 of 2: dUTP diphosphatase (EC 3.6.1.23). Genes: dut (CHL78_000795, A0A371JAD9)
  dUTP + H2O = dUMP + diphosphate + H(+) [RHEA:10248]
